Pentose phosphate pathway in Leucobacter musarum subsp musarum CBX152
Subsystem of EMBL GEMs Leucobacter musarum subsp musarum CBX152, a genome-scale metabolic model of Leucobacter musarum subsp musarum CBX152. It holds 10 reactions and 9 genes.
The model file names no subsystems; reactions are grouped by the subsystem or pathway that their identifiers have in BiGG, VMH, KEGG or MetaCyc, so a group may be only a fragment of its pathway.

- D-Glucose 6-phosphate + NADP+ <-> 6-phospho-D-glucono-1,5-lactone + H+ + NADPH in the cytosol. Glucose 6-phosphate dehydrogenase (EC 1.1.1.49), encoded by WP_053353550.1.
- 6-phospho-D-glucono-1,5-lactone + H2O -> 6-Phospho-D-gluconate + H+ in the cytosol. 6-phosphogluconolactonase (EC 3.1.1.31), encoded by WP_053353021.1.
- 6-Phospho-D-gluconate -> 2-Dehydro-3-deoxy-D-gluconate 6-phosphate + H2O in the cytosol. 6-phosphogluconate dehydratase (EC 4.2.1.12), encoded by WP_053351896.1.
- 2-Dehydro-3-deoxy-D-gluconate 6-phosphate -> Glyceraldehyde 3-phosphate + Pyruvate in the cytosol. 2-dehydro-3-deoxy-phosphogluconate aldolase (EC 4.1.2.55), encoded by WP_082309239.1.
- Glyceraldehyde 3-phosphate + Sedoheptulose 7-phosphate <-> D-Erythrose 4-phosphate + D-Fructose 6-phosphate in the cytosol. Transaldolase (EC 2.2.1.2), encoded by WP_053353029.1.
- D-Erythrose 4-phosphate + D-Xylulose 5-phosphate <-> D-Fructose 6-phosphate + Glyceraldehyde 3-phosphate in the cytosol. Transketolase (EC 2.2.1.1), encoded by WP_053353028.1.
- Alpha-D-Ribose 5-phosphate + D-Xylulose 5-phosphate <-> Glyceraldehyde 3-phosphate + Sedoheptulose 7-phosphate in the cytosol. Transketolase (EC 2.2.1.1), encoded by WP_053353028.1.
- 6-Phospho-D-gluconate + NADP+ -> CO2 + NADPH + D-Ribulose 5-phosphate in the cytosol. Phosphogluconate dehydrogenase (EC 1.1.1.44), encoded by WP_053353549.1.
- D-Ribulose 5-phosphate <-> D-Xylulose 5-phosphate in the cytosol. Ribulose 5-phosphate 3-epimerase (EC 5.1.3.1), encoded by WP_053352934.1.
- Alpha-D-Ribose 5-phosphate <-> D-Ribulose 5-phosphate in the cytosol. Ribose-5-phosphate isomerase (EC 5.3.1.6), encoded by WP_053353606.1.